A KEGG organism pathway
Organism: Mucinivorans hirudinis (Prokaryotes > Bacteria > Bacteroidota > Mucinivorans)
Derived from the reference map by orthology, which does not show that the pathway is active here.

[Genes]
  BN938_0938: DNA Pol III Epsilon Chain [K02342; EC 2.7.7.7]
  BN938_1534: DNA polymerase III epsilon subunit [K02342; EC 2.7.7.7]
  BN938_2142: DNA polymerase III alpha subunit [K02337; EC 2.7.7.7]
  BN938_1743: DNA polymerase III alpha subunit [K02337; EC 2.7.7.7]
  BN938_1745: DNA polymerase III alpha subunit [K02337; EC 2.7.7.7]
  BN938_1571: DNA polymerase III subunits gamma and tau [K02343; EC 2.7.7.7]
  BN938_1644: DNA polymerase III delta prime subunit [K02341; EC 2.7.7.7]
  BN938_2762: DNA polymerase III delta subunit [K02340; EC 2.7.7.7]
  BN938_2839: DNA polymerase III beta subunit [K02338; EC 2.7.7.7]
  BN938_3025: Replicative DNA helicase [K02314; EC 5.6.2.3]
  BN938_1578: DNA primase [K02316; EC 2.7.7.101]
  BN938_1746: hypothetical protein [K02316; EC 2.7.7.101]
  BN938_1548: Single-stranded DNA-binding protein [K03111]
  BN938_1051: Ribonuclease HI [K03469; EC 3.1.26.4]
  BN938_0798: Ribonuclease HII [K03470; EC 3.1.26.4]
  BN938_0829: DNA polymerase I [K02335; EC 2.7.7.7]
  BN938_2975: DNA ligase [K01972; EC 6.5.1.2]

The pathway described above: DNA replication - Mucinivorans hirudinis
KEGG pathway rbc03030
Class: Genetic Information Processing > Replication and repair
